Organism: Homo sapiens
Evidence: text mining, prediction, high-throughput screens or automatic expansion of pathway diagrams; not curated as such by hand

Text-mined or predicted regulation:
1. F2 (Prothrombin) acts on [this gene product] [BEL-Large-Corpus, REACH, Sparser; PMID 18973762, 19917775, 21640127, 29969688]
2. TGFB1 (Transforming growth factor beta-1 proprotein) acts on [this gene product] [BEL-Large-Corpus, REACH, Sparser; PMID 18353785, 21829547, 24121667, 25337707]
3. AGT (Angiotensinogen) acts on [this gene product] [REACH, Sparser; PMID 17240116, 20705914, 21852560]
4. HRG (Histidine-rich glycoprotein) acts on [this gene product] [REACH, Sparser; PMID 11807823, 12753909, 16275754]
5. ANGPT2 (Angiopoietin-2) acts on [this gene product] [REACH, Sparser; PMID 25371820, 27941161]
6. BRS3 (Bombesin receptor subtype-3) acts on [this gene product] [Sparser; PMID 11279163, 30134553]
7. CNR1 (Cannabinoid receptor 1) acts on [this gene product] [REACH; PMID 19356123, 26529026]
8. CTHRC1 (Collagen triple helix repeat-containing protein 1) acts on [this gene product] [REACH, Sparser; PMID 29021002, 32848510]
9. DGKA (Diacylglycerol kinase alpha) acts on [this gene product] [REACH; PMID 33532186, 35131384]
10. IGF1 (Insulin-like growth factor 1) acts on [this gene product] [REACH, Sparser; PMID 15694384, 20230795]
11. LEP (Leptin) acts on [this gene product] [REACH, Sparser; PMID 19910644, 31671408]
12. LOX (Protein-lysine 6-oxidase) acts on [this gene product] [REACH; PMID 24045659, 33562737]
13. LPA (Apolipoprotein(a)) acts on [this gene product] [REACH, Sparser; PMID 15893751, 17240116]
14. MBTPS1 (Membrane-bound transcription factor site-1 protease) acts on [this gene product] [Sparser; PMID 21925517, 25862132]
15. STS (Steryl-sulfatase) acts on [this gene product] [REACH, RLIMS-P; PMID 22069492, 27956712]
16. ACSL4 (Long-chain-fatty-acid--CoA ligase 4) acts on [this gene product] [REACH; PMID 26536660]
17. ANGPT1 (Angiopoietin-1) acts on [this gene product] [REACH; PMID 15692086]
18. AP5B1 (AP-5 complex subunit beta-1) acts on [this gene product] [REACH; PMID 24899686]
19. ARHGAP21 (Rho GTPase-activating protein 21) acts on [this gene product] [REACH; PMID 19268501]
20. ARHGEF7 (Rho guanine nucleotide exchange factor 7) acts on [this gene product] [REACH; PMID 32494696]
21. AXL (Tyrosine-protein kinase receptor UFO) acts on [this gene product] [REACH, Sparser; PMID 27595981]
22. BGN (Biglycan) acts on [this gene product] [REACH; PMID 24681892]
23. BMP7 (Bone morphogenetic protein 7) acts on [this gene product] [REACH, Sparser; PMID 17478078]
24. BSG (Basigin) acts on [this gene product] [Sparser; PMID 25428919]
25. C1GALT1 (Glycoprotein-N-acetylgalactosamine 3-beta-galactosyltransferase 1) acts on [this gene product] [REACH; PMID 33420364]
26. CA2 (Carbonic anhydrase 2) acts on [this gene product] [REACH; PMID 14729052]
27. CACYBP (Calcyclin-binding protein) acts on [this gene product] [Sparser; PMID 15707572]
28. CASP8 (Caspase-8) acts on [this gene product] [REACH; PMID 34367939]
29. CCN2 (CCN family member 2) acts on [this gene product] [REACH; PMID 23274856]
30. CCN4 (CCN family member 4) acts on [this gene product] [REACH; PMID 21453685]
31. CD44 (CD44 antigen) acts on [this gene product] [Sparser; PMID 16293639]
32. CDC42 (Cell division control protein 42 homolog) acts on [this gene product] [REACH; PMID 19595712]
33. CHEK1 (Serine/threonine-protein kinase Chk1) acts on [this gene product] [Sparser; PMID 29954829]
34. CSF1R (Macrophage colony-stimulating factor 1 receptor) acts on [this gene product] [NetworKIN; PMID 17570479]
35. DSP (Desmoplakin) acts on [this gene product] [REACH, Sparser; PMID 28331230]
36. EDN1 (Endothelin-1) acts on [this gene product] [Sparser; PMID 24515292]
37. EMP2 (Epithelial membrane protein 2) acts on [this gene product] [REACH; PMID 19494199]
38. EPHA4 (Ephrin type-A receptor 4) acts on [this gene product] [REACH; PMID 22807579]
39. F2R (Proteinase-activated receptor 1) acts on [this gene product] [REACH, Sparser; PMID 19917775]
40. FDFT1 (Squalene synthase) acts on [this gene product] [Sparser; PMID 15707572]
41. FGF2 (Fibroblast growth factor 2) acts on [this gene product] [REACH; PMID 24521094]
42. FGFR3 (Fibroblast growth factor receptor 3) acts on [this gene product] [RLIMS-P; PMID 29242050]
43. FLNA (Filamin-A) acts on [this gene product] [REACH; PMID 32801764]
44. FOXF1 (Forkhead box protein F1) acts on [this gene product] [REACH; PMID 26908052]
45. GDF15 (Growth/differentiation factor 15) acts on [this gene product] [Sparser; PMID 18801360]
46. GOLGA2 (Golgin subfamily A member 2) acts on [this gene product] [REACH; PMID 21396913]
47. GPRC5A (Retinoic acid-induced protein 3) acts on [this gene product] [REACH; PMID 27715394]
48. HOXA10 (Homeobox protein Hox-A10) acts on [this gene product] [REACH; PMID 24565841]
49. HRC (Sarcoplasmic reticulum histidine-rich calcium-binding protein) acts on [this gene product] [REACH; PMID 25762622]
50. HRES1 (Putative HTLV-1-related endogenous sequence) acts on [this gene product] [REACH; PMID 21825040]
51. HSPA5 (Endoplasmic reticulum chaperone BiP) acts on [this gene product] [REACH; PMID 30978349]
52. IL2RG (Cytokine receptor common subunit gamma) acts on [this gene product] [REACH, Sparser; PMID 32352989]
53. ISM1 (Isthmin-1) acts on [this gene product] [Sparser; PMID 21544092]
54. ISM2 (Isthmin-2) acts on [this gene product] [Sparser; PMID 21544092]
55. KANK2 (KN motif and ankyrin repeat domain-containing protein 2) acts on [this gene product] [Sparser; PMID 15707572]
56. KNG1 (Kininogen-1) acts on [this gene product] [REACH; PMID 15845548]
57. LAMB1 (Laminin subunit beta-1) acts on [this gene product] [Sparser; PMID 25352829]
58. LAMB3 (Laminin subunit beta-3) acts on [this gene product] [Sparser; PMID 25352829]
59. LAMC1 (Laminin subunit gamma-1) acts on [this gene product] [Sparser; PMID 25352829]
60. LAMC2 (Laminin subunit gamma-2) acts on [this gene product] [Sparser; PMID 25352829]
61. LHCGR (Lutropin-choriogonadotropic hormone receptor) acts on [this gene product] [Sparser; PMID 16293639]
62. LIMS1 (LIM and senescent cell antigen-like-containing domain protein 1) acts on [this gene product] [REACH; PMID 23765260]
63. MAP2K1 (Dual specificity mitogen-activated protein kinase kinase 1) acts on [this gene product] [REACH, Sparser; PMID 26980710]
64. MAP2K5 (Dual specificity mitogen-activated protein kinase kinase 5) acts on [this gene product] [REACH; PMID 19605361]
65. MAP3K8 (Mitogen-activated protein kinase kinase kinase 8) acts on [this gene product] [REACH, Sparser; PMID 21868363]
66. MFSD11 (UNC93-like protein MFSD11) acts on [this gene product] [REACH; PMID 19085243]
67. MIEN1 (Migration and invasion enhancer 1) acts on [this gene product] [REACH; PMID 27462783]
68. MMP1 (Interstitial collagenase) acts on [this gene product] [REACH, Sparser; PMID 29593542]
69. MMP14 (Matrix metalloproteinase-14) acts on [this gene product] [REACH; PMID 20471961]
70. MMP2 (72 kDa type IV collagenase) acts on [this gene product] [REACH; PMID 22914642]
71. MMP26 (Matrix metalloproteinase-26) acts on [this gene product] [REACH; PMID 24565841]
72. MUC1 (Mucin-1) acts on [this gene product] [BEL-Large-Corpus; PMID 19578748]
73. MYCBP2 (E3 ubiquitin-protein ligase MYCBP2) acts on [this gene product] [REACH; PMID 21709741]
74. MYOF (Myoferlin) acts on [this gene product] [REACH; PMID 29164766]
75. NECTIN2 (Nectin-2) acts on [this gene product] [REACH; PMID 22952866]
76. NIBAN2 (Protein Niban 2) acts on [this gene product] [REACH; PMID 30498362]
77. NID1 (Nidogen-1) acts on [this gene product] [REACH; PMID 28416770]
78. NUMBL (Numb-like protein) acts on [this gene product] [REACH; PMID 23440423]
79. OCLN (Occludin) acts on [this gene product] [REACH; PMID 28331230]
80. OPN1LW (Long-wave-sensitive opsin 1) acts on [this gene product] [REACH; PMID 29700289]
81. PDPN (Podoplanin) acts on [this gene product] [REACH; PMID 25902483]
82. PLAUR (Urokinase plasminogen activator surface receptor) acts on [this gene product] [REACH; PMID 12124174]
83. PLK1 (Serine/threonine-protein kinase PLK1) acts on [this gene product] [Sparser; PMID 27463806]
84. POSTN (Periostin) acts on [this gene product] [REACH; PMID 19695571]
85. PPARG (Peroxisome proliferator-activated receptor gamma) acts on [this gene product] [REACH; PMID 21253589]
86. PRKCE (Protein kinase C epsilon type) acts on [this gene product] [REACH; PMID 29439667]
87. PRKRA (Interferon-inducible double-stranded RNA-dependent protein kinase activator A) acts on [this gene product] [REACH; PMID 25609658]
88. PRR3 (Proline-rich protein 3) acts on [this gene product] [REACH; PMID 22952866]
89. PTGS2 (Prostaglandin G/H synthase 2) acts on [this gene product] [REACH; PMID 24021281]
90. PTN (Pleiotrophin) acts on [this gene product] [Sparser; PMID 21344482]
91. RAF1 (RAF proto-oncogene serine/threonine-protein kinase) acts on [this gene product] [REACH; PMID 20407018]
92. REG1A (Lithostathine-1-alpha) acts on [this gene product] [REACH; PMID 19595712]
93. S100A12 (Protein S100-A12) acts on [this gene product] [REACH; PMID 34186235]
94. S100A6 (Protein S100-A6) acts on [this gene product] [Sparser; PMID 23485561]
95. SFRP4 (Secreted frizzled-related protein 4) acts on [this gene product] [Sparser; PMID 27542621]
96. SHH (Sonic hedgehog protein) acts on [this gene product] [REACH; PMID 24533083]
97. SLC3A2 (Amino acid transporter heavy chain SLC3A2) acts on [this gene product] [Sparser; PMID 26172215]
98. SLC7A5 (Large neutral amino acids transporter small subunit 1) acts on [this gene product] [Sparser; PMID 26172215]
99. SORT1 (Sortilin) acts on [this gene product] [REACH; PMID 32526166]
100. SPP1 (Osteopontin) acts on [this gene product] [REACH; PMID 18996613]
101. SRPX2 (Sushi repeat-containing protein SRPX2) acts on [this gene product] [REACH; PMID 20964819]
102. TACSTD2 (Tumor-associated calcium signal transducer 2) acts on [this gene product] [REACH; PMID 22378065]
103. TGFB2 (Transforming growth factor beta-2 proprotein) acts on [this gene product] [REACH; PMID 21421073]
104. THBD (Thrombomodulin) acts on [this gene product] [REACH; PMID 27602495]
105. THBS1 (Thrombospondin-1) acts on [this gene product] [REACH, Sparser; PMID 26456697]
106. THSD1 (Thrombospondin type-1 domain-containing protein 1) acts on [this gene product] [REACH; PMID 27895300]
107. TIMP2 (Metalloproteinase inhibitor 2) acts on [this gene product] [REACH; PMID 26556867]
108. TLR2 (Toll-like receptor 2) acts on [this gene product] [REACH; PMID 21709741]
109. TM7SF2 (Delta(14)-sterol reductase TM7SF2) acts on [this gene product] [REACH; PMID 19379779]
110. TNC (Tenascin) acts on [this gene product] [REACH; PMID 21281808]
111. TNK2 (Activated CDC42 kinase 1) acts on [this gene product] [REACH; PMID 20545614]
112. TRIB1 (Tribbles homolog 1) acts on [this gene product] [REACH; PMID 28624785]
113. TXNDC12 (Thioredoxin domain-containing protein 12) acts on [this gene product] [REACH; PMID 25940440]
114. TYMP (Thymidine phosphorylase) acts on [this gene product] [Sparser; PMID 29108898]
115. UBE2S (Ubiquitin-conjugating enzyme E2 S) acts on [this gene product] [REACH; PMID 26245992]
116. UTS2 (Urotensin-2) acts on [this gene product] [REACH; PMID 27458154]
117. WFDC2 (WAP four-disulfide core domain protein 2) acts on [this gene product] [REACH, Sparser; PMID 29404274]
118. WNT5A (Protein Wnt-5a) acts on [this gene product] [REACH, Sparser; PMID 32195251]
119. XIAP (E3 ubiquitin-protein ligase XIAP) acts on [this gene product] [REACH; PMID 21741394]
120. ZC3H12A (Endoribonuclease ZC3H12A) acts on [this gene product] [REACH; PMID 35257717]
121. Signalling regulators without a cited paper, each acts on [this gene product]: ENO1 [Sparser]; HMBS [REACH]; RAB37 [REACH, Sparser]
122. TP53 (Cellular tumor antigen p53) induces transcription of [this gene product] [ExTRI, PAZAR, ReMap, DoRothEA confidence B; PMID 17725966, 17999388, 18493017, 20515733, 21071137, 21269258, 21355845, 24809783]
123. KLF8 (Krueppel-like factor 8) induces transcription of [this gene product] [ExTRI; PMID 12820964, 16823799, 18353772]
124. NFKB1 complex induces transcription of [this gene product] [ExTRI; PMID 15157737, 20006625, 21269258]
125. NFKB1+NFKB2 complex induces transcription of [this gene product] [ExTRI; PMID 15157737, 20006625, 21269258]
126. NFKB1+REL complex induces transcription of [this gene product] [ExTRI; PMID 15157737, 20006625, 21269258]
127. NFKB1+RELA complex induces transcription of [this gene product] [ExTRI; PMID 15157737, 20006625, 21269258]
128. NFKB1+RELB complex induces transcription of [this gene product] [ExTRI; PMID 15157737, 20006625, 21269258]
129. NFKB2 complex induces transcription of [this gene product] [ExTRI; PMID 15157737, 20006625, 21269258]
130. NFKB2+REL complex induces transcription of [this gene product] [ExTRI; PMID 15157737, 20006625, 21269258]
131. NFKB2+RELA complex induces transcription of [this gene product] [ExTRI; PMID 15157737, 20006625, 21269258]
132. NFKB2+RELB complex induces transcription of [this gene product] [ExTRI; PMID 15157737, 20006625, 21269258]
133. REL complex induces transcription of [this gene product] [ExTRI; PMID 15157737, 20006625, 21269258]
134. RELA complex induces transcription of [this gene product] [ExTRI; PMID 15157737, 20006625, 21269258]
135. RELA+RELB complex induces transcription of [this gene product] [ExTRI; PMID 15157737, 20006625, 21269258]
136. RELB complex induces transcription of [this gene product] [ExTRI; PMID 15157737, 20006625, 21269258]
137. REL+RELA complex induces transcription of [this gene product] [ExTRI; PMID 15157737, 20006625, 21269258]
138. REL+RELB complex induces transcription of [this gene product] [ExTRI; PMID 15157737, 20006625, 21269258]
139. AR (Androgen receptor) regulates transcription of [this gene product] [HTRIdb, ReMap, DoRothEA confidence D; PMID 20610535]
140. CEBPA (CCAAT/enhancer-binding protein alpha) induces transcription of [this gene product] [GEREDB, PAZAR, ReMap, DoRothEA confidence B; PMID 11429278]
141. E2F4 (Transcription factor E2F4) regulates transcription of [this gene product] [HTRIdb, PAZAR, DoRothEA confidence D; PMID 17531812]
142. JUN (Transcription factor Jun) induces transcription of [this gene product] [ExTRI, JASPAR, ReMap, DoRothEA confidence C; PMID 15961069]
143. MYC (Myc proto-oncogene protein) induces transcription of [this gene product] [ExTRI, ReMap, DoRothEA confidence D; PMID 17327229]
144. NCOA3 (Nuclear receptor coactivator 3) induces transcription of [this gene product] [ExTRI, ReMap, DoRothEA confidence D; PMID 18593949]
145. PPARD (Peroxisome proliferator-activated receptor delta) represses transcription of [this gene product] [GEREDB; PMID 19224536]
146. SMAD1 (SMAD family member 1) induces transcription of [this gene product] [ExTRI; PMID 11585340]
147. SMAD2 (SMAD family member 2) induces transcription of [this gene product] [GEREDB; PMID 18583311]
148. SP1 (Transcription factor Sp1) induces transcription of [this gene product] [ExTRI, ReMap, DoRothEA confidence D; PMID 18353772]
149. Transcription factors without a cited paper, each regulates transcription of [this gene product]: AHR, ARID2, ARID3A, ATF3, ATF7, BACH2, BATF, BCL6, BMAL1, CEBPD, CEBPG, CREB1, CREM, CXXC4, ELF1, ELF3, EOMES, ETV1, FLI1, FOSL1, FOSL2, FOXK2, FOXO1, GABPA, GATA1, GATA6, GFI1B, GRHL2, GTF2B, HIF1A, HINFP, HMBOX1, HNF1B, HNF4G, HOXA9, HSF1, IKZF1, IRF2, JUNB, KLF9, LYL1, MAFB, MAFF, MAFG, MAFK, MAZ, MEF2B, MEIS1, MYOD1, NEUROD1, NFE2L2, NFIC, NFKB1, NFKB2, NME2, NR1H2, NR2F1, NR2F6, NR3C1, NR4A1, NR5A2, NRF1, ONECUT1, PAX8, PBX2, PBX3, PDX1, PGR, POU2F1, POU2F2, POU4F2, POU5F1, PPARG, PRDM1, RBPJ, RELA, RXRA, SETDB1, SMAD3, SNAI2, SNAPC4, SOX2, SOX6, SOX9, STAT3, STAT5A, TBP, TCF7, TCF7L2, TEAD1, TEAD4, TERF2, TFAP4, TP63, TWIST1, USF1, VDR, XBP1, ZEB2, ZHX1, ZNF143, ZNF175, ZNF197, ZNF217, ZNF589, ZNF92 [ReMap, DoRothEA confidence D]; ARNT, ATF2, CLOCK, ERG, FOXP1, MEF2A, NCOA1, NCOA2, NR2F2, YY1 [ARACNe-GTEx, ReMap, DoRothEA confidence C]; CTCF, E2F1, EGR1, PRDM14, STAT1 [PAZAR, DoRothEA confidence D]; EP300 [ENCODE-distal]; ESR1, ETS1, FOS, FOXA1, GATA2, GATA3, HNF4A, RUNX1, SPI1, TAL1, TFAP2C [PAZAR, ReMap, DoRothEA confidence B]; FOXA2, FOXM1, ZNF384 [HOCOMOCO, ReMap, DoRothEA confidence C]; JUND, MEIS2, NFE2, RUNX2, RUNX3, SOX11 [JASPAR, ReMap, DoRothEA confidence C]; TCF12 [ARACNe-GTEx, ENCODE-distal, ReMap, DoRothEA confidence C]
150. Phosphorylation at Tyr397 by FN1 [NCI-PID, REACH, Sparser; PMID 12087088, 12515828, 12723983, 17081517, 19568240, 21360640, 21725358, 22952866, 24047237, 28223935, 28361970]; YES1 [NCI-PID; PMID 10753828, 11369622, 12590707, 15728464]; F2 [BEL-Large-Corpus, REACH, Sparser; PMID 18973762, 19917775, 21640127, 29969688]; LYN [NCI-PID; PMID 10753828, 11369622, 12590707, 15728464]; BLK [NCI-PID; PMID 10753828, 11369622, 12590707, 15728464]; LCK [NCI-PID; PMID 10753828, 11369622, 12590707, 15728464]; HCK [NCI-PID; PMID 10753828, 11369622, 12590707, 15728464]; EGF [REACH, Sparser; PMID 22766276, 23109808, 33050232]; EZR [REACH, Sparser; PMID 11468295, 30134553, 31811703]; ITGA5 [REACH; PMID 21978545, 26184315, 28117756]; PTPN11 [REACH, Sparser; PMID 18757826, 23335101]; LRRK2 [RLIMS-P; PMID 26365310, 27790061]; AGT [REACH, Sparser; PMID 20705914, 21852560]; SDC4 [NCI-PID, REACH; PMID 12087088, 26160374]; CTHRC1 [REACH, Sparser; PMID 29021002, 32848510]; CNR1 [REACH; PMID 19356123, 26529026]; LOX [REACH; PMID 24045659, 33562737]; IGF1 [REACH, Sparser; PMID 15694384, 20230795]; CAV1 [REACH; PMID 26189182, 29502342]; LEP [REACH, Sparser; PMID 19910644, 31671408]; DGKA [REACH; PMID 33532186, 35131384]; CDK5 [Sparser; PMID 31910742]; INSR [KEA; PMID 17570479]; EGFR [REACH; PMID 27638858]; RHOA [NCI-PID; PMID 12087088]; RAC1 [Sparser; PMID 21660950]; THBD [REACH; PMID 27602495]; ACTN1 [REACH; PMID 17936423]; ARHGEF7 [REACH; PMID 32494696]; CSK [Sparser; PMID 21709741]; BRS3 [Sparser; PMID 11279163]; MAPK1 [REACH; PMID 19595712]; ANGPT2 [REACH; PMID 27941161]; TGFB1 [BEL-Large-Corpus; PMID 18353785]; EMP2 [REACH; PMID 19494199]; GIT1 [REACH; PMID 24608434]; HRG [REACH; PMID 12753909]; TNC [REACH; PMID 21281808]; ZC3H12A [REACH; PMID 35257717]; PXN [REACH; PMID 29050226]; TRIB1 [REACH; PMID 28624785]; NIBAN2 [REACH; PMID 30498362]; C1GALT1 [REACH; PMID 33420364]; STS [REACH; PMID 22069492]; GPER1 [REACH; PMID 30728047]; ACSL4 [REACH; PMID 26536660]; GPRC5A [REACH; PMID 27715394]; NCOA3 [REACH, Sparser; PMID 20159552]; NID1 [REACH; PMID 28416770]; OPN1LW [REACH; PMID 29700289]; CXCL12 [REACH; PMID 25580125]; F2R [REACH, Sparser; PMID 19917775]; NUMBL [REACH; PMID 23440423]; POSTN [REACH; PMID 19695571]; NECTIN2 [REACH; PMID 22952866]; PRR3 [REACH; PMID 22952866]; AXL [REACH, Sparser; PMID 27595981]; CASP3 [REACH; PMID 25945102]; MAP3K8 [REACH, Sparser; PMID 21868363]; RAF1 [REACH; PMID 20407018]; FGF2 [REACH; PMID 24521094]; MMP2 [REACH; PMID 22914642]; TXNDC12 [REACH; PMID 25940440]; HGF [REACH, Sparser; PMID 15694384]; TNK2 [REACH; PMID 20545614]; TACSTD2 [REACH; PMID 22378065]; LIMS1 [REACH; PMID 23765260]; TLR2 [REACH; PMID 21709741]; MYCBP2 [REACH; PMID 21709741]; MYOF [REACH; PMID 29164766]; TM7SF2 [REACH; PMID 19379779]; HRC [REACH; PMID 25762622]; THBS1 [REACH, Sparser; PMID 26456697]; ANGPT1 [REACH; PMID 15692086]; UBE2S [REACH; PMID 26245992]; CDC42 [REACH; PMID 19595712]; REG1A [REACH; PMID 19595712]; AP5B1 [REACH; PMID 24899686]; SELE [REACH; PMID 27220365]; UTS2 [REACH; PMID 27458154]; SPP1 [REACH; PMID 18996613]; GDNF [REACH; PMID 12837245]; PLAUR [REACH; PMID 12124174]; CCN4 [REACH; PMID 21453685]; CCN2 [REACH; PMID 23274856]; TGFB2 [REACH; PMID 21421073]; IL2RG [REACH, Sparser; PMID 32352989]; FLNA [REACH; PMID 32801764]; MFSD11 [REACH; PMID 19085243]; HSPA5 [REACH; PMID 30978349]; S100A12 [REACH; PMID 34186235]; TLN1 [REACH; PMID 33883558]; WNT5A [REACH, Sparser; PMID 32195251]; WFDC2 [REACH, Sparser; PMID 29404274]; THSD1 [REACH; PMID 27895300]; PPARG [REACH; PMID 21253589]; SRPX2 [REACH; PMID 20964819]; MMP1 [REACH, Sparser; PMID 29593542]; SHH [REACH; PMID 24533083]; ITGB4 [REACH; PMID 24533083]; PDPN [REACH; PMID 25902483]; SLC7A5 [Sparser; PMID 26172215]; SLC3A2 [Sparser; PMID 26172215]; ISM2 [Sparser; PMID 21544092]; ISM1 [Sparser; PMID 21544092]; LAMC2 [Sparser; PMID 25352829]; LAMB3 [Sparser; PMID 25352829]; LAMC1 [Sparser; PMID 25352829]; LAMB1 [Sparser; PMID 25352829]; SFRP4 [Sparser; PMID 27542621]; S100A6 [Sparser; PMID 23485561]; PTN [Sparser; PMID 21344482]; BSG [Sparser; PMID 25428919]; TYMP [Sparser; PMID 29108898]; PIAS1 [Sparser; PMID 27237320]; CSF1R [KEA; PMID 17570479]; PDGFRB [Li2012]; RAB37 [REACH, Sparser]; ENO1 [Sparser]
151. Phosphorylation at Tyr407 by FYN [NCI-PID; PMID 15494732, 15494733, 15494734]; RHOA [REACH; PMID 30613282]
152. Phosphorylation at Tyr576 by F2 [BEL-Large-Corpus, REACH, Sparser; PMID 18973762, 19917775, 21640127, 29969688]; FYN [NCI-PID; PMID 15494732, 15494733, 15494734]; RHOA [NCI-PID; PMID 10208419, 15657578, 16153436]; MBTPS1 [Sparser; PMID 21925517, 25862132]; PTK6 [REACH; PMID 33391524]; EGFR [BEL-Large-Corpus; PMID 15951569]; RAC1 [BEL-Large-Corpus; PMID 17088251]; FOXF1 [REACH; PMID 26908052]; OCLN [REACH; PMID 28331230]; DSP [REACH, Sparser; PMID 28331230]; XIAP [REACH; PMID 21741394]; EFNA1 [REACH, Sparser; PMID 20130824]; THBD [REACH; PMID 27602495]; ACTN1 [REACH; PMID 17936423]; MMP14 [REACH; PMID 20471961]; LPA [REACH; PMID 15893751]; ARHGEF7 [REACH; PMID 32494696]; CASP8 [REACH; PMID 34367939]; FGFR3 [RLIMS-P; PMID 29242050]; LHCGR [Sparser; PMID 16293639]; CD44 [Sparser; PMID 16293639]; CSK [Sparser; PMID 27803182]; FDFT1 [Sparser; PMID 15707572]; CACYBP [Sparser; PMID 15707572]; KANK2 [Sparser; PMID 15707572]
153. Phosphorylation at Tyr577 by FYN [NCI-PID; PMID 15494732, 15494733, 15494734]; PTK6 [REACH; PMID 33391524]; PTK2B [REACH; PMID 11420674]; CASP8 [REACH; PMID 34367939]; CSK [Sparser; PMID 27803182]; BRS3 [Sparser; PMID 11279163]; TGFB1 [REACH, Sparser; PMID 21829547]; HRG [REACH; PMID 11807823]; PRKCE [REACH; PMID 29439667]; CA2 [REACH; PMID 14729052]; ACP1 [REACH; PMID 25781955]
154. Phosphorylation at Ser722 by [this gene product] [REACH; PMID 24021281]; OCLN [REACH; PMID 28331230]; DSP [REACH, Sparser; PMID 28331230]; HGF [BEL-Large-Corpus; PMID 17667909]; GSK3B [REACH; PMID 24021281]; CTNNB1 [REACH; PMID 24021281]; PTGS2 [REACH; PMID 24021281]
155. Phosphorylation at Ser732 by [this gene product] [RLIMS-P; PMID 24091658]; TGFB1 [REACH, Sparser; PMID 24121667]; PRKRA [REACH; PMID 25609658]; HRES1 [REACH; PMID 21825040]; PLK1 [Sparser; PMID 27463806]
156. Phosphorylation at Ser843 by LPA [REACH; PMID 17240116]; AGT [REACH, Sparser; PMID 17240116]; KNG1 [REACH; PMID 15845548]
157. Phosphorylation at Tyr861 by FYN [NCI-PID, REACH, Sparser; PMID 15494732, 15494733, 15494734, 20151426, 30108487]; ERBB2 [REACH; PMID 12753909, 15743500, 19617202, 20201928, 27939360]; RHOA [NCI-PID; PMID 10208419, 15657578, 16153436]; HRG [REACH, Sparser; PMID 12753909, 16275754]; NRG1 [REACH, Sparser; PMID 12753909, 18801360]; EFNA1 [REACH; PMID 19890008]; AGT [REACH, Sparser; PMID 21852560]; MUC1 [BEL-Large-Corpus; PMID 19578748]; TGFB1 [REACH, Sparser; PMID 21829547]; EMP2 [REACH; PMID 19494199]; MAP2K5 [REACH; PMID 19605361]; ITGB5 [REACH; PMID 22824793]; BCAR1 [REACH; PMID 30866434]; DOCK1 [REACH; PMID 30866434]; EPHA4 [REACH; PMID 22807579]; GIT1 [REACH; PMID 24608434]; NEDD9 [REACH, Sparser; PMID 25817040]; TNC [REACH; PMID 21281808]; GOLGA2 [REACH; PMID 21396913]; CTTN [REACH; PMID 30285892]; ZC3H12A [REACH; PMID 35257717]; FN1 [REACH, Sparser; PMID 19568240]; GDF15 [Sparser; PMID 18801360]
158. Phosphorylation at Ser910 by EGF [REACH, Sparser; PMID 12692126, 17240116, 17336041]; [this gene product] [RLIMS-P; PMID 15845548]; SRC [Sparser; PMID 27542844]; MET [REACH; PMID 22188814]; LPA [REACH, Sparser; PMID 17240116]; MAP2K1 [REACH, Sparser; PMID 26980710]; PAK1 [REACH; PMID 20811717]; AGT [REACH, Sparser; PMID 17240116]; EDN1 [Sparser; PMID 24515292]; BRS3 [Sparser; PMID 30134553]; MAPK1 [Sparser; PMID 27542844]; ANGPT2 [Sparser; PMID 25371820]
159. Phosphorylation at Tyr925 by FYN [NCI-PID, REACH, Sparser; PMID 15494732, 15494733, 15494734, 20151426]; RHOA [NCI-PID; PMID 10208419, 15657578, 16153436]; EGF [REACH; PMID 17478078, 20159552, 22974528]; MAPK1 [NCI-PID, Sparser; PMID 14636584, 19272169, 27542844]; PXN [NCI-PID, REACH; PMID 14636584, 16949788, 19272169]; F2 [BEL-Large-Corpus, Sparser; PMID 18973762, 29969688]; FN1 [REACH, Sparser; PMID 19568240, 28223935]; MAPK3 [NCI-PID; PMID 14636584, 19272169]; GRB2 [RLIMS-P, Sparser; PMID 10354709, 8816475]; PTK6 [REACH, Sparser; PMID 30926642]; INSR [KEA, Li2012; PMID 17570479]; EGFR [REACH; PMID 29420611]; LPA [REACH; PMID 15893751]; CSK [REACH; PMID 26556867]; AGT [REACH, Sparser; PMID 21852560]; TGFB1 [REACH; PMID 25337707]; MAP2K5 [REACH; PMID 19605361]; NEDD9 [REACH, Sparser; PMID 25817040]; TNC [REACH; PMID 21281808]; CTTN [REACH; PMID 30285892]; EPHA2 [REACH; PMID 21818544]; MIEN1 [REACH; PMID 27462783]; TIMP2 [REACH; PMID 26556867]; MELK [REACH; PMID 24885567]; TRIB1 [REACH; PMID 28624785]; NIBAN2 [REACH; PMID 30498362]; HOXA10 [REACH; PMID 24565841]; MMP26 [REACH; PMID 24565841]; ARHGAP21 [REACH; PMID 19268501]; BMP7 [REACH, Sparser; PMID 17478078]; SORT1 [REACH; PMID 32526166]; C1GALT1 [REACH; PMID 33420364]; STS [REACH, RLIMS-P; PMID 27956712]; BGN [REACH; PMID 24681892]; CHEK1 [Sparser; PMID 29954829]; HMBS [REACH]

Target: PTK2
Identifier: Q05397
Protein name: Focal adhesion kinase 1